Amino Acid Metabolism in Nitrosococcus halophilus Nc 4
Subsystem of EMBL GEMs Nitrosococcus halophilus Nc 4, a genome-scale metabolic model of Nitrosococcus halophilus Nc 4. It holds 4 reactions and 4 genes.
The model file names no subsystems; reactions are grouped by the subsystem or pathway that their identifiers have in BiGG, VMH, KEGG or MetaCyc, so a group may be only a fragment of its pathway.

- L-Alanine + H2O + NAD+ → H+ + NADH + Ammonium + Pyruvate in the cytosol. L-alanine dehydrogenase (EC 1.4.1.1), encoded by WP_013034299.1.
- N2-Acetyl-L-ornithine + L-Glutamate ⇌ N-Acetyl-L-glutamate + Ornithine in the cytosol. Ornithine transacetylase (EC 2.3.1.35), encoded by WP_013031583.1 or WP_013032413.1.
- ATP + CoA + Indole 3 acetate → AMP + Diphosphate + S-2-(indol-3-yl)acetyl-CoA in the cytosol. Phenylacetate-CoA ligase (indoleacetate), encoded by WP_013034129.1.
- L-Homoserine + O-Phospho-L-serine → O-Phospho-L-homoserine + L-Serine in the cytosol. Phosphoserine:homoserine phosphotransferase, no gene assigned.

Genes: WP_013034299.1, WP_013031583.1, WP_013032413.1, WP_013034129.1